# RNA processing > organelle machinery > RNA modification > C-to-U RNA editing > PPR-type RNA editing factor activities > RNA editing factor (OTP85)

Organism: Secale cereale
Source: MapMan bin assignment (PLAZA 5.0)

Genes assigned to this bin (1):
- GWHGASIY028904

Identifier: 16.11.3.3.4.50
Parent bin: RNA processing > organelle machinery > RNA modification > C-to-U RNA editing > PPR-type RNA editing factor activities
